Peptidoglycan biosynthesis in Criibacterium bergeronii
Subsystem of 1871336.13 (emmamglass/ProbioticsAndWomensHealth), a genome-scale metabolic model of Criibacterium bergeronii. It holds 6 reactions and 8 genes.
The model file names no subsystems; reactions are grouped by the subsystem or pathway that their identifiers have in BiGG, VMH, KEGG or MetaCyc, so a group may be only a fragment of its pathway.
The model names genes by KEGG entries, such as esu:EUS_04920. These are probably homologs, not this organism's own genes.

reaction | equation | compartment | EC | gene rule | PMID
rxn03140_c: Udp-N-Acetylmuramoyl-L-Alanyl-D-Glutamyl-L-Lysine:Alanyl-D-Alanine Ligase (Adp-Forming) | UDP-N-acetylmuramoyl-L-alanyl-D-glutamyl-L-lysine + ATP + Ala-Ala <=> UDP-N-acetylmuramoyl-L-alanyl-D-glutamyl-L-lysyl-D-alanyl-D-alanine + ADP + Phosphate + H+ | cytosol | 6.3.2.10 | esu:EUS_04920 or dsf:UWK_01734 or slac:SKTS_14590 | -
rxn03901_c: Undecaprenyl-diphosphate phosphohydrolase | Bactoprenyl diphosphate + H2O => Phosphate + 2 H+ + Undecaprenylphosphate | cytosol | 3.6.1.27 | clt:CM240_0432 or cst:CLOST_0915 | -
rxn03903_c: Udpmurac(Oyl-L-Ala-D-Gamma-Glu-L-Lys-D-Ala-D-Ala):Undecaprenyl-Phosphate Phospho-N-Acetylmuramoyl-Pentapeptide-Transferase | Undecaprenylphosphate + UDPMurAc(oyl-L-Ala-D-gamma-Glu-L-Lys-D-Ala-D-Ala) <=> MurAc(oyl-L-Ala-D-gamma-Glu-L-Lys-D-Ala-D-Ala)-diphospho- undecaprenol + UMP | cytosol | 2.7.8.13 | cst:CLOST_1898 | -
rxn03904_c: Udp-N-Acetylmuramoyl-L-Alanyl-Gamma-D-Glutamyl-Meso-2,6-Diaminopimeloyl-D-Alanyl-D-Alanine:Undecaprenyl-Phosphate Phospho-N-Acetylmuramoyl-Pentapeptide-Transferase | Undecaprenylphosphate + UDP-N-acetylmuramoyl-L-alanyl-D-glutamyl-6-carboxy-L-lysyl-D-alanyl- D-alanine <=> Undecaprenyl-diphospho-N-acetylmuramoyl-L-alanyl-D-glutamyl-meso-2-6-diaminopimeloyl-D-alanyl-D-alanine + UMP | cytosol | 2.7.8.13 | cst:CLOST_1898 | -
rxn03408_c: Udp-N-Acetyl-D-Glucosamine:Undecaprenyl-Diphospho-N-Acetylmuramoyl-L-Alanyl-Gamma-D-Glutamyl-Meso-2,6-Diaminopimeloyl-D-Alanyl-D-Alanine 4-Beta-N-Acetylglucosaminlytransferase | UDP-N-acetylglucosamine + Undecaprenyl-diphospho-N-acetylmuramoyl-L-alanyl-D-glutamyl-meso-2-6-diaminopimeloyl-D-alanyl-D-alanine <=> Undecaprenyl-diphospho-N-acetylmuramoyl--N-acetylglucosamine-L-ala-D-glu-meso-2-6-diaminopimeloyl-D-ala-D-ala + UDP | cytosol | 2.4.1.227 | lxy:O159_16300 or cst:CLOST_1895 | -
rxn03933_c: Udp-N-Acetyl-D-Glucosamine:N-Acetyl-Alpha-D-Muramyl(Oyl-L-Ala-Gamma-D-Glu-L-Lys-D-Ala-D-Ala)-Diphosphoundecaprenol 4-Beta-N-Acetylglucosaminlytransferase | UDP-N-acetylglucosamine + MurAc(oyl-L-Ala-D-gamma-Glu-L-Lys-D-Ala-D-Ala)-diphospho- undecaprenol <=> Undecaprenyl-diphospho-N-acetylmuramoyl-(N-acetylglucosamine)-L-alanyl-gamma-D-glutamyl-L-lysyl-D-alanyl-D-alanine + UDP | cytosol | 2.4.1.227 | lxy:O159_16300 or cst:CLOST_1895 | -